L-methionine biosynthesis via salvage pathway in Nanchangia anserum

Class: Amino-acid biosynthesis. Proteins placed by automatic annotation (unreviewed entries).

Member: S-ribosylhomocysteine lyase (EC 4.4.1.21). Genes: H8R10_06125 (A0A8I0GBM9)
  S-(5-deoxy-D-ribos-5-yl)-L-homocysteine = (S)-4,5-dihydroxypentane-2,3-dione + L-homocysteine [RHEA:17753]
